RNA Polymerase I Transcription

Organism: Canis familiaris
Source: Reactome R-CFA-73864; GO: transcription by RNA polymerase I (GO:0006360)

Inferred computationally, by protein orthology, from the curated human pathway; names of forms and residue numbers follow that pathway's proteins.

Evidence (PubMed): 14969726

Parent pathway: Gene expression (Transcription)
Sub-pathways:
- RNA Polymerase I Promoter Clearance
- RNA Polymerase I Transcription Termination

Participating genes (sub-pathways included) (66): A0A8I3MSU0, A0A8I3N9U0, A0A8I3NGV0, A0A8I3NWA6, A0A8I3NZV6, A0A8I3Q0G1, A0A8I3Q3X7, CAVIN1, CBX3, CCNH, CHD3, CHD4, EHMT2, ERCC2, ERCC3, ERCC6, GATAD2A, GATAD2B, GTF2H1, GTF2H3, GTF2H4, GTF2H5, H2AC16, H2AC4, H2AC6, H2AJ, H2AX, H2AZ2, H2BC10, H2BC15, H2BC2, H2BC21, H2BC26, H2BC27, H2BC3, H3C4, HDAC1, HDAC2, LOC119867697, LOC119871931, LOC119877881, LOC119877882, LOC478089, LOC612779, MAPK3, MBD2, MBD3, MNAT1, MTA2, POLR1A, POLR1B, POLR1C, POLR1E, POLR1F, POLR1G, POLR1H, POLR2E, POLR2H, POLR2L, RRN3, TAF1A, TAF1B, TBP, TEDC1, TTF1, UBTF